L-valine biosynthesis in Glacieibacterium arshaanense

Class: Amino-acid biosynthesis. Proteins placed by automatic annotation (unreviewed entries).

Sub-pathway: L-valine from pyruvate
Step 1 of 4: acetolactate synthase (EC 2.2.1.6). Genes: ilvN (EUV02_03610, A0A4Y9ERN1), EUV02_03615 (A0A4Y9ESF4)
  2 pyruvate + H(+) = (2S)-2-acetolactate + CO2 [RHEA:25249]
Step 2 of 4: ketol-acid reductoisomerase (NADP(+)) (EC 1.1.1.86); ketol-acid reductoisomerase [NAD(P)(+)] (EC 1.1.1.383). Genes: ilvC (EUV02_03605, A0A4Y9ER56)
  (2R)-2,3-dihydroxy-3-methylbutanoate + NADP(+) = (2S)-2-acetolactate + NADPH + H(+) [RHEA:22068]
  (2R,3R)-2,3-dihydroxy-3-methylpentanoate + NADP(+) = (S)-2-ethyl-2-hydroxy-3-oxobutanoate + NADPH + H(+) [RHEA:13493]
Step 3 of 4: dihydroxy-acid dehydratase (EC 4.2.1.9). Genes: ilvD (EUV02_05160, A0A4Y9ESD7)
  (2R,3R)-2,3-dihydroxy-3-methylpentanoate = (S)-3-methyl-2-oxopentanoate + H2O [RHEA:27694]
  (2R)-2,3-dihydroxy-3-methylbutanoate = 3-methyl-2-oxobutanoate + H2O [RHEA:24809]
Step 4 of 4: branched-chain-amino-acid transaminase (EC 2.6.1.42). Genes: ilvE (EUV02_11605, A0A4Y9EPY2)
  L-leucine + 2-oxoglutarate = 4-methyl-2-oxopentanoate + L-glutamate [RHEA:18321]
  L-valine + 2-oxoglutarate = 3-methyl-2-oxobutanoate + L-glutamate [RHEA:24813]
  L-isoleucine + 2-oxoglutarate = (S)-3-methyl-2-oxopentanoate + L-glutamate [RHEA:24801]
